Biotin biosynthesis in Methylovorus glucosotrophus SIP3-4

Class: Cofactor biosynthesis. Proteins placed by automatic annotation (unreviewed entries).

Sub-pathway: 7,8-diaminononanoate from 8-amino-7-oxononanoate (SAM route)
Step 1 of 1: adenosylmethionine--8-amino-7-oxononanoate transaminase (EC 2.6.1.62). Genes: bioA (Msip34_0430, C6X958)
  (8S)-8-amino-7-oxononanoate + S-adenosyl-L-methionine = S-adenosyl-4-methylsulfanyl-2-oxobutanoate + (7R,8S)-7,8-diammoniononanoate [RHEA:16861]

Sub-pathway: biotin from 7,8-diaminononanoate
Step 1 of 2: dethiobiotin synthase (EC 6.3.3.3). Genes: bioD (Msip34_0568, C6X9J6)
  (7R,8S)-7,8-diammoniononanoate + CO2 + ATP = (4R,5S)-dethiobiotin + ADP + phosphate + 3 H(+) [RHEA:15805]
Step 2 of 2: biotin synthase (EC 2.8.1.6). Genes: bioB (Msip34_0564, C6X9J2)
  (4R,5S)-dethiobiotin + (sulfur carrier)-SH + 2 reduced [2Fe-2S]-[ferredoxin] + 2 S-adenosyl-L-methionine = (sulfur carrier)-H + biotin + 2 5'-deoxyadenosine + 2 L-methionine + 2 oxidized [2Fe-2S]-[ferredoxin] [RHEA:22060]

Not placed at a step:
Member: malonyl-[acyl-carrier protein] O-methyltransferase (EC 2.1.1.197). Genes: bioC (Msip34_0567, C6X9J5)
  malonyl-[ACP] + S-adenosyl-L-methionine = malonyl-[ACP] methyl ester + S-adenosyl-L-homocysteine [RHEA:17105]
Member: 8-amino-7-oxononanoate synthase (EC 2.3.1.47). Genes: bioF (Msip34_0565, C6X9J3)
  6-carboxyhexanoyl-[ACP] + L-alanine + H(+) = (8S)-8-amino-7-oxononanoate + holo-[ACP] + CO2 [RHEA:42288]
Member: pimeloyl-[acyl-carrier protein] methyl ester esterase (EC 3.1.1.85). Genes: bioH (Msip34_0566, C6X9J4)
  6-carboxyhexanoyl-[ACP] methyl ester + H2O = 6-carboxyhexanoyl-[ACP] + methanol + H(+) [RHEA:42700]
